# Purine metabolism - Rhipicephalus microplus (southern cattle tick)
KEGG pathway rmp00230
Organism: Rhipicephalus microplus (southern cattle tick) (Eukaryotes > Animals > other Arthropods > Chelicerates)
Derived from the reference map by orthology, which does not show that the pathway is active here.
Class: Metabolism > Nucleotide metabolism

De novo purine biosynthesis, PRPP + glutamine => IMP (module M00048, complete in this genome)
1) 5-Phospho-alpha-D-ribose 1-diphosphate + L-Glutamine => 5-Phosphoribosylamine. 5-Phosphoribosylamine + Diphosphate + L-Glutamate <=> L-Glutamine + 5-Phospho-alpha-D-ribose 1-diphosphate + H2O (R01072, EC 2.4.2.14). Catalysed by amidophosphoribosyltransferase: 119170041.
2) 5-Phosphoribosylamine => 5'-Phosphoribosylglycinamide. ATP + 5-Phosphoribosylamine + Glycine <=> ADP + Orthophosphate + 5'-Phosphoribosylglycinamide (R04144, EC 6.3.4.13). Catalysed by phosphoribosylamine--glycine ligase / phosphoribosylglycinamide formyltransferase / phosphoribosylformylglycinamidine cyclo-ligase: Gart (119163965).
3) 5'-Phosphoribosylglycinamide => 5'-Phosphoribosyl-N-formylglycinamide. 10-Formyltetrahydrofolate + 5'-Phosphoribosylglycinamide <=> Tetrahydrofolate + 5'-Phosphoribosyl-N-formylglycinamide (R04325, EC 2.1.2.2). Catalysed by phosphoribosylamine--glycine ligase / phosphoribosylglycinamide formyltransferase / phosphoribosylformylglycinamidine cyclo-ligase: Gart.
4) 5'-Phosphoribosyl-N-formylglycinamide => 2-(Formamido)-N1-(5'-phosphoribosyl)acetamidine. ATP + 5'-Phosphoribosyl-N-formylglycinamide + L-Glutamine + H2O <=> ADP + Orthophosphate + 2-(Formamido)-N1-(5'-phosphoribosyl)acetamidine + L-Glutamate (R04463, EC 6.3.5.3). Catalysed by phosphoribosylformylglycinamidine synthase: Pfas (119170166).
5) 2-(Formamido)-N1-(5'-phosphoribosyl)acetamidine => Aminoimidazole ribotide. ATP + 2-(Formamido)-N1-(5'-phosphoribosyl)acetamidine <=> ADP + Orthophosphate + Aminoimidazole ribotide (R04208, EC 6.3.3.1). Catalysed by phosphoribosylamine--glycine ligase / phosphoribosylglycinamide formyltransferase / phosphoribosylformylglycinamidine cyclo-ligase: Gart.
6) Aminoimidazole ribotide => 5-Carboxyamino-1-(5-phospho-D-ribosyl)imidazole. Reaction R07404. No gene is listed for this step.
7) 5-Carboxyamino-1-(5-phospho-D-ribosyl)imidazole <=> 1-(5-Phospho-D-ribosyl)-5-amino-4-imidazolecarboxylate. Reaction R07405. No gene is listed for this step.
Alternative to steps 6-7: Aminoimidazole ribotide <=> 1-(5-Phospho-D-ribosyl)-5-amino-4-imidazolecarboxylate. 1-(5-Phospho-D-ribosyl)-5-amino-4-imidazolecarboxylate <=> Aminoimidazole ribotide + CO2 (R04209, EC 4.1.1.21). Catalysed by phosphoribosylaminoimidazole carboxylase / phosphoribosylaminoimidazole-succinocarboxamide synthase: Paics (119170043).
8) 1-(5-Phospho-D-ribosyl)-5-amino-4-imidazolecarboxylate <=> 1-(5'-Phosphoribosyl)-5-amino-4-(N-succinocarboxamide)-imidazole. ATP + 1-(5-Phospho-D-ribosyl)-5-amino-4-imidazolecarboxylate + L-Aspartate <=> ADP + Orthophosphate + 1-(5'-Phosphoribosyl)-5-amino-4-(N-succinocarboxamide)-imidazole (R04591, EC 6.3.2.6). Catalysed by phosphoribosylaminoimidazole carboxylase / phosphoribosylaminoimidazole-succinocarboxamide synthase: Paics.
9) 1-(5'-Phosphoribosyl)-5-amino-4-(N-succinocarboxamide)-imidazole <=> 1-(5'-Phosphoribosyl)-5-amino-4-imidazolecarboxamide. 1-(5'-Phosphoribosyl)-5-amino-4-(N-succinocarboxamide)-imidazole <=> Fumarate + 1-(5'-Phosphoribosyl)-5-amino-4-imidazolecarboxamide (R04559, EC 4.3.2.2). Catalysed by adenylosuccinate lyase: Adsl (119179530).
10) 1-(5'-Phosphoribosyl)-5-amino-4-imidazolecarboxamide => 1-(5'-Phosphoribosyl)-5-formamido-4-imidazolecarboxamide. 10-Formyltetrahydrofolate + 1-(5'-Phosphoribosyl)-5-amino-4-imidazolecarboxamide <=> Tetrahydrofolate + 1-(5'-Phosphoribosyl)-5-formamido-4-imidazolecarboxamide (R04560, EC 2.1.2.3). Catalysed by phosphoribosylaminoimidazolecarboxamide formyltransferase / IMP cyclohydrolase: 119172295.
11) 1-(5'-Phosphoribosyl)-5-formamido-4-imidazolecarboxamide <=> IMP. IMP + H2O <=> 1-(5'-Phosphoribosyl)-5-formamido-4-imidazolecarboxamide (R01127, EC 3.5.4.10). Catalysed by phosphoribosylaminoimidazolecarboxamide formyltransferase / IMP cyclohydrolase: 119172295.

Adenine ribonucleotide biosynthesis, IMP => ADP,ATP (module M00049, complete in this genome)
1) IMP => N6-(1,2-Dicarboxyethyl)-AMP. GTP + IMP + L-Aspartate <=> GDP + Orthophosphate + N6-(1,2-Dicarboxyethyl)-AMP (R01135, EC 6.3.4.4). Catalysed by adenylosuccinate synthase: Adss (119165451).
2) N6-(1,2-Dicarboxyethyl)-AMP => AMP. N6-(1,2-Dicarboxyethyl)-AMP <=> Fumarate + AMP (R01083, EC 4.3.2.2). Catalysed by adenylosuccinate lyase: Adsl.
3) AMP <=> ADP. ATP + AMP <=> 2 ADP (R00127, EC 2.7.4.3). Catalysed by adenylate kinase: 119161223, 119186087, 119161894, Ak1 (119162112), Ak2 (119179296); adenylate kinase: Ak6 (119170030). Alternatively: Nucleoside triphosphate + AMP <=> NDP + ADP (R00333, EC 2.7.4.10). Catalysed by nucleoside-triphosphate--adenylate kinase: Ak3 (119170379).
4) ADP <=> ATP. ATP + NDP <=> ADP + Nucleoside triphosphate (R00331, EC 2.7.4.6). Catalysed by nucleoside-diphosphate kinase: awd (119180225), 119170207, 119170325, 119187341, nmdyn-D6 (119163657), nmdyn-D7 (119177806), 119179593.

Guanine ribonucleotide biosynthesis, IMP => GDP,GTP (module M00050, complete in this genome)
1) IMP => Xanthosine 5'-phosphate. IMP + NAD+ + H2O <=> Xanthosine 5'-phosphate + NADH + H+ (R01130, EC 1.1.1.205). Catalysed by IMP dehydrogenase: 119174725.
2) Xanthosine 5'-phosphate => GMP. ATP + Xanthosine 5'-phosphate + Ammonia <=> AMP + Diphosphate + GMP (R01230, EC 6.3.5.2). Catalysed by GMP synthase (glutamine-hydrolysing): bur (119172028). Alternatively: ATP + Xanthosine 5'-phosphate + L-Glutamine + H2O <=> AMP + Diphosphate + GMP + L-Glutamate (R01231, EC 6.3.5.2). Catalysed by GMP synthase (glutamine-hydrolysing): bur.
3) GMP <=> GDP. ATP + GMP <=> ADP + GDP (R00332, EC 2.7.4.8). Catalysed by guanylate kinase: 119175683.
4) GDP <=> GTP. ATP + GDP <=> ADP + GTP (R00330, EC 2.7.4.6). Catalysed by nucleoside-diphosphate kinase: awd, 119170207, 119170325, 119187341, nmdyn-D6, nmdyn-D7, 119179593.

Deoxyribonucleotide biosynthesis, ADP/GDP/CDP/UDP => dATP/dGTP/dCTP/dUTP (module M00053, complete in this genome)
1) ADP => dADP. dADP + Thioredoxin disulfide + H2O <=> Thioredoxin + ADP (R02017, EC 1.17.4.1). Catalysed by ribonucleoside-diphosphate reductase subunit M1: RnrL (119178989); ribonucleoside-diphosphate reductase subunit M2: RnrS (119163338).
2) dADP <=> dATP. ATP + dADP <=> ADP + dATP (R01137, EC 2.7.4.6). Catalysed by nucleoside-diphosphate kinase: awd, 119170207, 119170325, 119187341, nmdyn-D6, nmdyn-D7, 119179593.
3) New starting compound: GDP => dGDP. dGDP + Thioredoxin disulfide + H2O <=> GDP + Thioredoxin (R02019, EC 1.17.4.1). Catalysed by ribonucleoside-diphosphate reductase subunit M1: RnrL; ribonucleoside-diphosphate reductase subunit M2: RnrS.
4) dGDP <=> dGTP. ATP + dGDP <=> ADP + dGTP (R01857, EC 2.7.4.6). Catalysed by nucleoside-diphosphate kinase: awd, 119170207, 119170325, 119187341, nmdyn-D6, nmdyn-D7, 119179593.
5) New starting compound: CDP => dCDP. dCDP + Thioredoxin disulfide + H2O <=> Thioredoxin + CDP (R02024, EC 1.17.4.1). Catalysed by ribonucleoside-diphosphate reductase subunit M1: RnrL; ribonucleoside-diphosphate reductase subunit M2: RnrS.
6) dCDP => dCTP. ATP + dCDP <=> ADP + dCTP (R02326, EC 2.7.4.6). Catalysed by nucleoside-diphosphate kinase: awd, 119170207, 119170325, 119187341, nmdyn-D6, nmdyn-D7, 119179593.
7) New starting compound: UDP => dUDP. dUDP + Thioredoxin disulfide + H2O <=> Thioredoxin + UDP (R02018, EC 1.17.4.1). Catalysed by ribonucleoside-diphosphate reductase subunit M1: RnrL; ribonucleoside-diphosphate reductase subunit M2: RnrS.
8) dUDP => dUTP. ATP + dUDP <=> ADP + dUTP (R02331, EC 2.7.4.6). Catalysed by nucleoside-diphosphate kinase: awd, 119170207, 119170325, 119187341, nmdyn-D6, nmdyn-D7, 119179593.

Adenine ribonucleotide degradation, AMP => Urate (module M00958, partly present)
1) AMP => IMP. AMP + H2O <=> IMP + Ammonia (R00181, EC 3.5.4.6). Catalysed by AMP deaminase: AMPdeam (119171937).
2) IMP => Inosine. IMP + H2O <=> Inosine + Orthophosphate (R01126, EC 3.1.3.5). Catalysed by 5'-nucleotidase: Nt5b (119175815), 119177005; 5'-nucleotidase: 119169519, 119180204, 119174065, 119166172, 119166189, 119166683, 119166693, 119179222, 119179510.
3) From the substrate of step 1: AMP => Adenosine. AMP + H2O <=> Adenosine + Orthophosphate (R00183, EC 3.1.3.5). Catalysed by 5'-nucleotidase: Nt5b, 119177005; 5'-nucleotidase: 119169519, 119180204, 119174065, 119166172, 119166189, 119166683, 119166693, 119179222, 119179510.
4) Adenosine => Inosine. Adenosine + H2O <=> Inosine + Ammonia (R01560, EC 3.5.4.4). Catalysed by adenosine deaminase: 119169375, 119169583, 119170338, 119181773, 119187260.
5) Inosine <=> Hypoxanthine. Inosine + Orthophosphate <=> Hypoxanthine + alpha-D-Ribose 1-phosphate (R01863, EC 2.4.2.1). Catalysed by purine-nucleoside phosphorylase: 119176382.
6) Hypoxanthine => Xanthine. Reaction R01768 or R01769. No gene is listed for this step.
7) Xanthine => Urate. Reaction R02103 or R02107. No gene is listed for this step.

Guanine ribonucleotide degradation, GMP => Urate (module M00959, partly present)
1) GMP => Guanosine. GMP + H2O <=> Guanosine + Orthophosphate (R01227, EC 3.1.3.5). Catalysed by 5'-nucleotidase: Nt5b, 119177005; 5'-nucleotidase: 119169519, 119180204, 119174065, 119166172, 119166189, 119166683, 119166693, 119179222, 119179510.
2) Guanosine <=> Guanine. Guanosine + Orthophosphate <=> Guanine + alpha-D-Ribose 1-phosphate (R02147, EC 2.4.2.1). Catalysed by purine-nucleoside phosphorylase: 119176382.
3) Guanine => Xanthine. Reaction R01676. No gene is listed for this step.
4) Xanthine => Urate. Reaction R02103 or R02107. No gene is listed for this step.

Further reactions
D-Ribose 5-phosphate => 5-Phospho-alpha-D-ribose 1-diphosphate. ATP + D-Ribose 5-phosphate <=> AMP + 5-Phospho-alpha-D-ribose 1-diphosphate (R01049, EC 2.7.6.1). Catalysed by ribose-phosphate pyrophosphokinase: Prps (119178058).
1-(5'-Phosphoribosyl)-5-amino-4-imidazolecarboxamide <=> 5-Amino-4-imidazolecarboxyamide. 1-(5'-Phosphoribosyl)-5-amino-4-imidazolecarboxamide + Diphosphate <=> 5-Amino-4-imidazolecarboxyamide + 5-Phospho-alpha-D-ribose 1-diphosphate (R04378, EC 2.4.2.7). Catalysed by adenine phosphoribosyltransferase: Aprt (119176158).
Hypoxanthine => IMP. IMP + Diphosphate <=> Hypoxanthine + 5-Phospho-alpha-D-ribose 1-diphosphate (R01132, EC 2.4.2.8). Catalysed by hypoxanthine phosphoribosyltransferase: 119185833.
Adenine <=> Deoxyadenosine. Deoxyadenosine + Orthophosphate <=> Adenine + 2-Deoxy-D-ribose 1-phosphate (R02557, EC 2.4.2.1). Catalysed by purine-nucleoside phosphorylase: 119176382.
dAMP <=> dADP. ATP + dAMP <=> ADP + dADP (R01547, EC 2.7.4.3). Catalysed by adenylate kinase: 119161223, 119186087, 119161894, Ak1, Ak2; adenylate kinase: Ak6.
dAMP <=> Deoxyadenosine. dAMP + H2O <=> Deoxyadenosine + Orthophosphate (R02088, EC 3.1.3.5, 3.1.3.89). Catalysed by 5'-nucleotidase: Nt5b, 119177005; 5'-deoxynucleotidase: 119174374; 5'-nucleotidase: 119169519, 119180204, 119174065, 119166172, 119166189, 119166683, 119166693, 119179222, 119179510.
Deoxyadenosine => Deoxyinosine. Deoxyadenosine + H2O <=> Deoxyinosine + Ammonia (R02556, EC 3.5.4.4). Catalysed by adenosine deaminase: 119169375, 119169583, 119170338, 119181773, 119187260.
Deoxyinosine <=> Hypoxanthine. Deoxyinosine + Orthophosphate <=> Hypoxanthine + 2-Deoxy-D-ribose 1-phosphate (R02748, EC 2.4.2.1). Catalysed by purine-nucleoside phosphorylase: 119176382.
AMP <=> Adenine. AMP + Diphosphate <=> Adenine + 5-Phospho-alpha-D-ribose 1-diphosphate (R00190, EC 2.4.2.7). Catalysed by adenine phosphoribosyltransferase: Aprt.
Adenosine <=> Adenine. Adenosine + Orthophosphate <=> Adenine + alpha-D-Ribose 1-phosphate (R01561, EC 2.4.2.1). Catalysed by purine-nucleoside phosphorylase: 119176382.
Xanthine => Xanthosine 5'-phosphate. Xanthosine 5'-phosphate + Diphosphate <=> Xanthine + 5-Phospho-alpha-D-ribose 1-diphosphate (R02142, EC 2.4.2.8). Catalysed by hypoxanthine phosphoribosyltransferase: 119185833.
Xanthosine 5'-phosphate => Xanthosine. Xanthosine 5'-phosphate + H2O <=> Xanthosine + Orthophosphate (R02719, EC 3.1.3.5). Catalysed by 5'-nucleotidase: Nt5b, 119177005; 5'-nucleotidase: 119169519, 119180204, 119174065, 119166172, 119166189, 119166683, 119166693, 119179222, 119179510.
Xanthosine <=> Xanthine. Xanthosine + Orthophosphate <=> Xanthine + alpha-D-Ribose 1-phosphate (R02297, EC 2.4.2.1). Catalysed by purine-nucleoside phosphorylase: 119176382.
Urea => HCO3- + Ammonia. Urea + 2 H2O <=> HCO3- + 2 Ammonia (R13420, EC 3.5.1.5). Catalysed by urease: 119176632.
ATP => ADP. ATP + H2O <=> ADP + Orthophosphate (R00086, EC 3.6.1.15). Catalysed by nucleoside-triphosphatase: 119177068.
ATP => AMP. ATP + H2O <=> AMP + Diphosphate (R00087, EC 3.6.1.9). Catalysed by ectonucleotide pyrophosphatase/phosphodiesterase family member 1/3: 119163409.
ATP => 3',5'-Cyclic AMP. ATP <=> 3',5'-Cyclic AMP + Diphosphate (R00089, EC 4.6.1.1). Catalysed by adenylate cyclase 1: 119159511; adenylate cyclase 2: Ac76E (119185511); adenylate cyclase 3: 119169944; adenylate cyclase 5: 119159572; adenylate cyclase 8: 119170587; adenylate cyclase 9: Ac13E (119179607); adenylate cyclase 10: 119172912.
3',5'-Cyclic AMP => AMP. 3',5'-Cyclic AMP + H2O <=> AMP (R00191, EC 3.1.4.17, 3.1.4.53). Catalysed by cAMP-specific phosphodiesterase 4: dnc (119180732); dual 3',5'-cyclic-AMP and -GMP phosphodiesterase 11: Pde11 (119161354); calcium/calmodulin-dependent 3',5'-cyclic nucleotide phosphodiesterase: 119176070; cGMP-dependent 3',5'-cyclic phosphodiesterase: 119180013; high affinity cAMP-specific and IBMX-insensitive 3',5'-cyclic phosphodiesterase 8: 119186389, 119164498, 119165999; cGMP-inhibited 3',5'-cyclic phosphodiesterase A: 119165256.
GMP => IMP. IMP + Ammonia + NADP+ <=> GMP + NADPH + H+ (R01134, EC 1.7.1.7). Catalysed by GMP reductase: 119177074.
Guanine => GMP. GMP + Diphosphate <=> Guanine + 5-Phospho-alpha-D-ribose 1-diphosphate (R01229, EC 2.4.2.8). Catalysed by hypoxanthine phosphoribosyltransferase: 119185833.
GDP => GMP. GDP + H2O <=> GMP + Orthophosphate (R00328, EC 3.6.1.6). Catalysed by soluble calcium-activated nucleotidase 1: 119180151.
dGTP => dGMP. dGTP + H2O <=> dGMP + Diphosphate (R01855, EC 3.6.1.-). Catalysed by XTP/dITP diphosphohydrolase: 119180075.
dGMP <=> Deoxyguanosine. dGMP + H2O <=> Deoxyguanosine + Orthophosphate (R01968, EC 3.1.3.5, 3.1.3.89). Catalysed by 5'-nucleotidase: Nt5b, 119177005; 5'-deoxynucleotidase: 119174374; 5'-nucleotidase: 119169519, 119180204, 119174065, 119166172, 119166189, 119166683, 119166693, 119179222, 119179510.
dGMP <=> dGDP. ATP + dGMP <=> ADP + dGDP (R02090, EC 2.7.4.8). Catalysed by guanylate kinase: 119175683.
N6-Succino-2-amino-2'-deoxyadenylate => dZMP. N6-Succino-2-amino-2'-deoxyadenylate <=> dZMP + Fumarate (R12851, EC 4.3.2.2). Catalysed by adenylosuccinate lyase: Adsl.
dZMP => dZDP. dZMP + ATP <=> dZDP + ADP (R12852, EC 2.7.4.8). Catalysed by guanylate kinase: 119175683.
dZDP => dZTP. dZDP + ATP <=> dZTP + ADP (R12853, EC 2.7.4.6). Catalysed by nucleoside-diphosphate kinase: awd, 119170207, 119170325, 119187341, nmdyn-D6, nmdyn-D7, 119179593.
Deoxyguanosine <=> Guanine. Deoxyguanosine + Orthophosphate <=> Guanine + 2-Deoxy-D-ribose 1-phosphate (R01969, EC 2.4.2.1). Catalysed by purine-nucleoside phosphorylase: 119176382.
GTP => GMP. GTP + H2O <=> GMP + Diphosphate (R00426, EC 3.6.1.9). Catalysed by ectonucleotide pyrophosphatase/phosphodiesterase family member 1/3: 119163409.
Guanosine 3',5'-bis(diphosphate) <=> GDP. Guanosine 3',5'-bis(diphosphate) + H2O <=> GDP + Diphosphate (R00336, EC 3.1.7.2). Catalysed by guanosine-3',5'-bis(diphosphate) 3'-pyrophosphohydrolase: Mesh1 (119172240).
GTP => 3',5'-Cyclic GMP. GTP <=> 3',5'-Cyclic GMP + Diphosphate (R00434, EC 4.6.1.1, 4.6.1.2). Catalysed by guanylate cyclase, other: 119170684, 119185209, 119179077, 119179303; adenylate cyclase 1: 119159511; adenylate cyclase 2: Ac76E; adenylate cyclase 3: 119169944; adenylate cyclase 5: 119159572; adenylate cyclase 8: 119170587; adenylate cyclase 9: Ac13E; adenylate cyclase 10: 119172912; guanylate cyclase soluble subunit alpha: Gycalpha99B (119169307); guanylate cyclase soluble subunit beta: 119169585, 119169587, 119169589, Gycbeta100B (119170429), 119183985, 119186779; guanylate cyclase 2F: 119166869; atrial natriuretic peptide receptor 1: 119171524, 119171901, 119172857, 119176615.
3',5'-Cyclic GMP => GMP. 3',5'-Cyclic GMP + H2O <=> GMP (R01234, EC 3.1.4.17, 3.1.4.35). Catalysed by dual 3',5'-cyclic-AMP and -GMP phosphodiesterase 11: Pde11; calcium/calmodulin-dependent 3',5'-cyclic nucleotide phosphodiesterase: 119176070; retinal rod rhodopsin-sensitive cGMP 3',5'-cyclic phosphodiesterase subunit delta: 119177135; cGMP-dependent 3',5'-cyclic phosphodiesterase: 119180013; cGMP-inhibited 3',5'-cyclic phosphodiesterase A: 119165256.
IDP <=> ITP. ATP + IDP <=> ADP + ITP (R00722, EC 2.7.4.6). Catalysed by nucleoside-diphosphate kinase: awd, 119170207, 119170325, 119187341, nmdyn-D6, nmdyn-D7, 119179593.
ITP => IMP. ITP + H2O <=> IMP + Diphosphate (R00720, EC 3.6.1.66). Catalysed by XTP/dITP diphosphohydrolase: 119180075.
IDP => IMP. IDP + H2O <=> IMP + Orthophosphate (R00961, EC 3.6.1.6, 3.6.1.64). Catalysed by soluble calcium-activated nucleotidase 1: 119180151; U8 snoRNA-decapping enzyme: 119173306.
ADP-ribose => D-Ribose 5-phosphate. ADP-ribose + H2O <=> AMP + D-Ribose 5-phosphate (R01054, EC 3.6.1.13, 3.6.1.53). Catalysed by manganese-dependent ADP-ribose/CDP-alcohol diphosphatase: 119179522; ADP-ribose diphosphatase / 8-oxo-dGDP phosphatase / ADP-D-ribose pyrophosphorylase: 119163799; ADP-ribose diphosphatase: 119178349.
alpha-D-Ribose 1-phosphate <=> D-Ribose 5-phosphate (R01057, EC 5.4.2.2, 5.4.2.7). Catalysed by phosphoglucomutase: 119181323; phosphoglucomutase / phosphopentomutase: 119169973, Pgm2a (119169974).
XTP => Xanthosine 5'-phosphate. XTP + H2O <=> Xanthosine 5'-phosphate + Diphosphate (R02720, EC 3.6.1.66). Catalysed by XTP/dITP diphosphohydrolase: 119180075.
dIDP <=> dITP. ATP + dIDP <=> ADP + dITP (R03530, EC 2.7.4.6). Catalysed by nucleoside-diphosphate kinase: awd, 119170207, 119170325, 119187341, nmdyn-D6, nmdyn-D7, 119179593.
dITP => 2'-Deoxyinosine 5'-phosphate. dITP + H2O <=> 2'-Deoxyinosine 5'-phosphate + Diphosphate (R03531, EC 3.6.1.66). Catalysed by XTP/dITP diphosphohydrolase: 119180075.
dIDP => 2'-Deoxyinosine 5'-phosphate. dIDP + H2O <=> 2'-Deoxyinosine 5'-phosphate + Orthophosphate (R10235, EC 3.6.1.64). Catalysed by U8 snoRNA-decapping enzyme: 119173306.

Modules complete in this genome
De novo purine biosynthesis, PRPP + glutamine => IMP (M00048)
Adenine ribonucleotide biosynthesis, IMP => ADP,ATP (M00049)
Guanine ribonucleotide biosynthesis, IMP => GDP,GTP (M00050)
Deoxyribonucleotide biosynthesis, ADP/GDP/CDP/UDP => dATP/dGTP/dCTP/dUTP (M00053)
PRPP biosynthesis, ribose-5P => PRPP (M00005)
